A KEGG organism pathway
Organism: Anaeromyxobacter sp. Fw109-5 (Prokaryotes > Bacteria > Myxococcota > Anaeromyxobacter)
Genes are placed on KEGG's reference pathway by orthology. The organism may not use every step.

Reactions
* 5-Carboxy-2-pentenoyl-CoA => (3S)-3-Hydroxyadipyl-CoA. 5-Carboxy-2-pentenoyl-CoA + H2O <=> (3S)-3-Hydroxyadipyl-CoA (R06942, EC 4.2.1.17). Catalysed by 3-hydroxyacyl-CoA dehydrogenase / enoyl-CoA hydratase / 3-hydroxybutyryl-CoA epimerase: Anae109_4162.
* (3S)-3-Hydroxyadipyl-CoA => 3-Oxoadipyl-CoA. (3S)-3-Hydroxyadipyl-CoA + NAD+ <=> 3-Oxoadipyl-CoA + NADH + H+ (R06941, EC 1.1.1.35). Catalysed by 3-hydroxyacyl-CoA dehydrogenase / enoyl-CoA hydratase / 3-hydroxybutyryl-CoA epimerase: Anae109_4162.

The pathway described above: Caprolactam degradation - Anaeromyxobacter sp. Fw109-5
KEGG pathway afw00930
Class: Metabolism > Xenobiotics biodegradation and metabolism
